# intrinsic apoptotic pathway

Organism: Rattus rattus
Source: Rat Genome Database Pathway Ontology annotations
Evidence codes: ISO sequence orthology

The apoptotic pathway involving organelles, primarily the mitochondrion and endoplasmic reticulum (ER), and involving the pro- and anti-apoptotic members of the Bcl family of proteins, cytochrome C, formation of the apoptosome and activation of caspases.

Genes annotated directly (26):
- Apaf1 (apoptotic peptidase activating factor 1): ISO PMID:18931364
- Bad (BCL2 associated agonist of cell death): ISO PMID:15632274; ISO PMID:19641503
- Bak1 (BCL2 antagonist/killer 1): ISO PMID:17322918; ISO PMID:18817839
- Bax (BCL2 associated X, apoptosis regulator): ISO PMID:15632274; ISO PMID:17322918; ISO PMID:18817839
- Bbc3 (BCL2 binding component 3): ISO PMID:19095966; ISO PMID:19641503
- Bcl2a1 (BCL2 related protein A1): ISO PMID:17322918
- Bcl2l1 (BCL2 like 1): ISO PMID:15632274; ISO PMID:17322918; ISO PMID:18959742
- Bcl2l10 (BCL2 like 10): ISO PMID:17322918
- Bcl2l11 (BCL2 like 11): ISO PMID:19641503
- Bid (BH3 interacting domain death agonist): ISO PMID:18090083; ISO PMID:19641503
- Bik (BCL2 interacting killer): ISO PMID:19641503
- Bmf (Bcl2 modifying factor): ISO PMID:19641503
- Bnip1 (BCL2 interacting protein 1): ISO PMID:12714334; ISO PMID:19641503
- Bnip3 (BCL2 interacting protein 3): ISO PMID:14972662; ISO PMID:19641503
- Bnip3l (BCL2 interacting protein 3 like): ISO PMID:19641503
- Bok (BCL2 family apoptosis regulator BOK): ISO PMID:17322918; ISO PMID:9356461
- Casp3 (caspase 3): ISO PMID:17082813; ISO PMID:17869439
- Casp7 (caspase 7): ISO PMID:17082813
- Casp9 (caspase 9): ISO PMID:17082813; ISO PMID:17869439
- Fas (Fas cell surface death receptor): ISO PMID:17195944
- Hrk (harakiri, BCL2 interacting protein): ISO PMID:10075695; ISO PMID:19641503
- Htra2 (HtrA serine peptidase 2): ISO PMID:16978742
- LOC116903823 (cytochrome c, somatic): ISO PMID:18817839
- Mcl1 (MCL1 apoptosis regulator, BCL2 family member): ISO PMID:17322918; ISO PMID:9356461
- Pmaip1 (phorbol-12-myristate-13-acetate-induced protein 1): ISO PMID:18959742; ISO PMID:19641503
- Xiap (X-linked inhibitor of apoptosis): ISO PMID:17869439

Identifier: PW:0000104
Parent terms: is a apoptotic cell death pathway
